Organism: Zea mays ver5

Inferred computationally, by protein orthology, from the curated rice pathway; names of forms and residue numbers follow that pathway's proteins.

Steps in order:

(1) Asparaginase
Inputs: H2O + L-Asn
Outputs: L-Asp + NH3
Compartment: cytosol
Catalyst: asparaginase, asparaginase activity (EC 3.5.1.1)
Where:
  L-Asn = L-asparagine zwitterion
  L-Asp = L-aspartate(1-)
  asparaginase = any of Zm00001eb433970, Zm00001eb074820, Zm00001eb068280
Next: step 2
Leads on, in another pathway, to: Aspartate aminotransferase; Conversion of L-Glu to L-Asp

(2) Aspartate aminotransferase
Inputs: L-Asp + 2OG
Outputs: L-Glu + OA
Compartment: cytosol
Where:
  2OG = 2-oxoglutarate(2-)
  L-Glu = L-glutamate(1-)
  OA = oxaloacetate(2-)

Participating genes (3): Zm00001eb068280, Zm00001eb074820, Zm00001eb433970

Name of the pathway: Asparagine degradation I
Plant Reactome R-ZMY-1119393; GO: obsolete L-asparagine catabolic process via L-aspartate (GO:0033345)

Part of: Amino acid catabolism